Organism: Pseudomonas indica. Proteins placed by automatic annotation (unreviewed entries).

Sub-pathway: UDP from UMP (UMPK route)
Step 1 of 1: UMP kinase (EC 2.7.4.22). Genes: pyrH (SAMN05216186_102134, A0A1G8V833)
  UMP + ATP = UDP + ADP [RHEA:24400]

Sub-pathway: CTP from UDP
Step 2 of 2: CTP synthase (glutamine hydrolyzing) (EC 6.3.4.2). Genes: SAMN05216186_10110 (A0A1G8SBK1)
  UTP + L-glutamine + ATP + H2O = CTP + L-glutamate + ADP + phosphate + 2 H(+) [RHEA:26426]
Step 2 of 2: CTP synthase (glutamine hydrolyzing) (EC 6.3.4.2). Genes: pyrG (SAMN05216186_102151, A0A1G8VCK3)
  UTP + L-glutamine + ATP + H2O = CTP + L-glutamate + ADP + phosphate + 2 H(+) [RHEA:26426]
  L-glutamine + H2O = L-glutamate + NH4(+) [RHEA:15889]
  UTP + NH4(+) + ATP = CTP + ADP + phosphate + 2 H(+) [RHEA:16597]

Pathway: CTP biosynthesis via de novo pathway (pyrimidine metabolism) in Pseudomonas indica.
